Cobalamine/B12 biosynthesis in Methylomarinovum caldicuralii IT-9

Genome GCF_033126985.1 (Gammaproteobacteria); 2 of 24 orthologous groups present.

- CysG, Uroporphyrinogen-III C-methyltransferase (COG0007; EC 2.1.1.107): MCIT9_RS11235 (WP_317704972.1, 463 aa)
- BtuR, ATP:corrinoid adenosyltransferase (COG2109; EC 2.5.1.17): MCIT9_RS02660 (WP_317705882.1, 178 aa)
Not found in this genome: CobF (COG2243), CobJ (COG1010), CobM (COG2875), CobK (COG2099), CobL (COG2241), CobL (COG2242), CobH (COG2082), CobB (COG1797), CobN (COG1429), CobT2 (COG4547), PduO (COG2096), CobQ (COG1492), CbiB (COG1270), CobY (COG2266), CobU (COG2087), CobS (COG0368), CbiK (COG4822), SirB (COG2138), CbiG (COG2073), CbiD (COG1903), CobT (COG2038), CbiZ (COG1865)
